L-serine biosynthesis I

Organism: Saccharum spontaneum
Source: WildsugarcaneCyc enzyme list, placed on PMN pathways by enzyme name (computationally predicted pathway/genome database)

Identifier: SERSYN-PWY
Pathway class: L-serine Biosynthesis
Linked pathways: 3-phospho-D-glycerate -> glycolysis I (from glucose 6-phosphate); L-serine -> L-tryptophan biosynthesis -> glycine biosynthesis I -> L-cysteine biosynthesis I; 3-phospho-D-glycerate -> Glycolysis
Evidence in the reference record: experimental

Summary (from the reference record of this pathway):
Serine biosynthesis in plants proceeds by two pathways, the so called phosphorylated pathway and the glycolate pathway. In the phosphorylated pathway (depicted here), serine is derived from 3-phosphoglycerate, an intermediate of glycolysis. This pathway also operates in bacteria, yeast, and animals. In the glycolate pathway, which is part of photorespiration (photorespiration), serine is derived from glycolate via glycine. The glycolate pathway dominates in the photosynthetic tissues. Most of the serine produced in this pathway continues with the photorespiration pathway and is returned to Calvin cycle via hydroxypyruvate and glycerate. The phosphorylated pathway is thought to contribute to serine biosynthesis in the dark and in non-photosynthetic tissues. Genes of the phosphorylated pathway are upregulated by high salinity, flood and cold. It indicates that the phosphorylated pathway is also important in supplying serine under environmental stresses.

Reactions in order:
1. 3-phospho-D-glycerate + NAD+ <=> H+ + 3-phosphooxypyruvate + NADH (EC 1.1.1.95; PGLYCDEHYDROG-RXN)
   enzyme: D-3-phosphoglycerate dehydrogenase, encoded by SSPON.05G0002180-1A, SSPON.02G0021000-1A, SSPON.05G0002180-2C, SSPON.05G0002180-3D, SSPON.05G0002190-1P, SSPON.02G0021000-2B, SSPON.06G0005440-1A, SSPON.08G0004560-1A, SSPON.06G0005440-2B, SSPON.08G0004560-2B, SSPON.06G0005440-3C, SSPON.08G0004560-3C, SSPON.06G0005440-4D, SSPON.08G0004560-4D, SSPON.02G0040440-2D, SSPON.02G0051040-2D
2. L-glutamate + 3-phosphooxypyruvate <=> O-phospho-L-serine + 2-oxoglutarate (EC 2.6.1.52; PSERTRANSAM-RXN)
   enzyme: 3-phosphoserine aminotransferase, encoded by SSPON.01G0003170-2B, SSPON.01G0003170-3C, SSPON.01G0003170-1A
3. O-phospho-L-serine + H2O => L-serine + phosphate (EC 3.1.3.3; RXN0-5114; location: periplasm (sensu Gram-negative Bacteria), cytosol)
   no enzyme is linked to this step in the database

Genes (19): SSPON.05G0002180-1A, SSPON.02G0021000-1A, SSPON.05G0002180-2C, SSPON.05G0002180-3D, SSPON.05G0002190-1P, SSPON.02G0021000-2B, SSPON.06G0005440-1A, SSPON.08G0004560-1A, SSPON.06G0005440-2B, SSPON.08G0004560-2B, SSPON.06G0005440-3C, SSPON.08G0004560-3C, SSPON.06G0005440-4D, SSPON.08G0004560-4D, SSPON.02G0040440-2D, SSPON.02G0051040-2D, SSPON.01G0003170-2B, SSPON.01G0003170-3C, SSPON.01G0003170-1A
